Thiamine diphosphate biosynthesis in Micromonospora pattaloongensis

Class: Cofactor biosynthesis. Proteins placed by automatic annotation (unreviewed entries).

Sub-pathway: 4-amino-2-methyl-5-diphosphomethylpyrimidine from 5-amino-1-(5-phospho-D-ribosyl)imidazole
Step 2 of 3: hydroxymethylpyrimidine kinase (EC 2.7.1.49); phosphooxymethylpyrimidine kinase (EC 2.7.4.7). Genes: SAMN05444365_103393 (A0A1H3MIP7)
  4-amino-5-hydroxymethyl-2-methylpyrimidine + ATP = 4-amino-2-methyl-5-(phosphooxymethyl)pyrimidine + ADP + H(+) [RHEA:23096]
  4-amino-2-methyl-5-(phosphooxymethyl)pyrimidine + ATP = 4-amino-2-methyl-5-(diphosphooxymethyl)pyrimidine + ADP [RHEA:19893]

Sub-pathway: thiamine phosphate from 4-amino-2-methyl-5-diphosphomethylpyrimidine and 4-methyl-5-(2-phosphoethyl)-thiazole
Step 1 of 1: thiamine phosphate synthase (EC 2.5.1.3). Genes: thiE (SAMN05444365_103398, A0A1H3MJ21)
  4-methyl-5-(2-phosphooxyethyl)-thiazole + 4-amino-2-methyl-5-(diphosphooxymethyl)pyrimidine + H(+) = thiamine phosphate + diphosphate [RHEA:22328]
  2-[(2R,5Z)-2-carboxy-4-methylthiazol-5(2H)-ylidene]ethyl phosphate + 4-amino-2-methyl-5-(diphosphooxymethyl)pyrimidine + 2 H(+) = thiamine phosphate + CO2 + diphosphate [RHEA:47844]
  2-(2-carboxy-4-methylthiazol-5-yl)ethyl phosphate + 4-amino-2-methyl-5-(diphosphooxymethyl)pyrimidine + 2 H(+) = thiamine phosphate + CO2 + diphosphate [RHEA:47848]

Sub-pathway: thiamine diphosphate from thiamine phosphate
Step 1 of 1: thiamine-phosphate kinase (EC 2.7.4.16). Genes: thiL (SAMN05444365_102629, A0A1H3KU63)
  thiamine phosphate + ATP = thiamine diphosphate + ADP [RHEA:15913]

Not placed at a step:
Member: glycine oxidase (EC 1.4.3.19). Genes: SAMN05444365_103397 (A0A1H3MIZ5)
  glycine + O2 + H2O = glyoxylate + H2O2 + NH4(+) [RHEA:11532]
Member: phosphomethylpyrimidine synthase (EC 4.1.99.17). Genes: thiC (SAMN05444365_103392, A0A1H3MIM1)
  5-amino-1-(5-phospho-beta-D-ribosyl)imidazole + S-adenosyl-L-methionine = 4-amino-2-methyl-5-(phosphooxymethyl)pyrimidine + CO + 5'-deoxyadenosine + formate + L-methionine + 3 H(+) [RHEA:24840]
Member: thiazole synthase (EC 2.8.1.10). Genes: thiG (SAMN05444365_103395, A0A1H3MIJ2)
  [ThiS sulfur-carrier protein]-C-terminal-Gly-aminoethanethioate + 2-iminoacetate + 1-deoxy-D-xylulose 5-phosphate = [ThiS sulfur-carrier protein]-C-terminal Gly-Gly + 2-[(2R,5Z)-2-carboxy-4-methylthiazol-5(2H)-ylidene]ethyl phosphate + 2 H2O + H(+) [RHEA:26297]
